Organism: Telmatocola sphagniphila SP2T, genome GCF_018398935.1 (Planctomycetota); 7 of 46 orthologous groups of one pathway present.

- Cas3, CRISPR-Cas type I system-associated endonuclease/helicase Cas3 (COG1203): KIH39_RS14130 (WP_213493885.1, 854 aa)
- Cas2, CRISPR/Cas system-associated endoribonuclease Cas2 (COG1343): KIH39_RS14155 (WP_213493890.1, 98 aa)
- Cas4, CRISPR/Cas system-associated exonuclease Cas4, RecB family (COG1468): KIH39_RS14150 (WP_213493889.1, 593 aa)
- Cas1, CRISPR-Cas system-associated integrase Cas1 (COG1518): KIH39_RS14150 (WP_213493889.1, 593 aa)
- Csa3, CRISPR-associated protein Csa3, CARF domain (COG3415): KIH39_RS00265 (WP_213497281.1, 180 aa), KIH39_RS01985 (WP_213497603.1, 361 aa), KIH39_RS02010 (WP_213497608.1, 616 aa), KIH39_RS04530 (WP_213498079.1, 154 aa), KIH39_RS07705 (WP_213498766.1, 182 aa), KIH39_RS07830 (WP_213498788.1, 361 aa), KIH39_RS11200 (WP_213499439.1, 430 aa), KIH39_RS11980 (WP_213499724.1, 361 aa), KIH39_RS15105 (WP_213494065.1, 361 aa), KIH39_RS15295 (WP_213494101.1, 254 aa), KIH39_RS15525 (WP_213494140.1, 529 aa), KIH39_RS15835 (WP_213494199.1, 180 aa), KIH39_RS17610 (WP_213494533.1, 361 aa), KIH39_RS18345 (WP_213494680.1, 152 aa), KIH39_RS19580 (WP_213494914.1, 529 aa), KIH39_RS21235 (WP_213495226.1, 361 aa)
- Csb1gr7, CRISPR-Cas system type I-G effector complex subunit Csb1, RAMP superfamily Cas7 group (COG5945): KIH39_RS14140 (WP_213493887.1, 420 aa)
- Csb5gr5, CRISPR-Cas system type I-G effector complex subunit Csb5, RAMP superfamily Cas5 group (COG5946): KIH39_RS14145 (WP_213493888.1, 488 aa)
Not found in this genome: Csm5 (COG1332), Cmr4 (COG1336), Csm3 (COG1337), Cas10 (COG1353), Cmr1 (COG1367), Csm2 (COG1421), Csx1 (COG1517), Csm4 (COG1567), Cas6 (COG1583), Cmr6 (COG1604), Cas5 (COG1688), Cmr3 (COG1769), Cas7 (COG1857), Cas3 (COG2254), Cmr5 (COG3337), Cas9 (COG3513), Cas7 (COG3649), Csm6 (COG4006), Cas4 (COG4343), Cas6a (COG5551), Cas10d (COG5930), Cas12a (COG5931), Cas3f (COG5932), Cas5f (COG5933), Cas6e (COG5934), Cas6f (COG5935), Cas7f (COG5936), Cas8a4 (COG5937), Cas8b1 (COG5938), Cas8b2 (COG5939), Cas8b3 (COG5940), Cas8c (COG5941), Cas8e (COG5942), Cas8f (COG5943), Cas8g1 (COG5944), Csc1gr5 (COG5947), Csc2gr7 (COG5948), Cse2gr11 (COG5949), Csx10gr5 (COG5950)

Pathway or system: CRISPR-Cas system.
